# Glycolysis / Gluconeogenesis - Pseudoalteromonas tetraodonis
KEGG pathway ptd00010
Organism: Pseudoalteromonas tetraodonis (Prokaryotes > Bacteria > other Gammaproteobacteria > Pseudoalteromonas)
The steps and any description are KEGG's general ones. This genome's genes are matched to them by orthology.
Class: Metabolism > Carbohydrate metabolism

Glycolysis is the process of converting glucose into pyruvate and generating small amounts of ATP (energy) and NADH (reducing power). It is a central pathway that produces important precursor metabolites: six-carbon compounds of glucose-6P and fructose-6P and three-carbon compounds of glycerone-P, glyceraldehyde-3P, glycerate-3P, phosphoenolpyruvate, and pyruvate. Acetyl-CoA, another important precursor metabolite, is produced by oxidative decarboxylation of pyruvate. When the enzyme genes of this pathway are examined in completely sequenced genomes, the reaction steps of three-carbon compounds from glycerone-P to pyruvate form a conserved core module, which is found in almost all organisms and which sometimes contains operon structures in bacterial genomes. Gluconeogenesis is a synthesis pathway of glucose from noncarbohydrate precursors. It is essentially a reversal of glycolysis with minor variations of alternative paths.

Glycolysis (Embden-Meyerhof pathway), glucose => pyruvate (module M00001, complete in this genome):
(1) alpha-D-Glucose => alpha-D-Glucose 6-phosphate. ATP + alpha-D-Glucose <=> ADP + alpha-D-Glucose 6-phosphate (R01786, EC 2.7.1.2). Catalysed by glucokinase: glk (PTET_a1613).
(2) alpha-D-Glucose 6-phosphate <=> D-Fructose 6-phosphate (R13199, EC 5.3.1.9). Catalysed by glucose-6-phosphate isomerase: pgi (PTET_a2164).
(3) D-Fructose 6-phosphate => D-Fructose 1,6-bisphosphate. ATP + D-Fructose 6-phosphate <=> ADP + D-Fructose 1,6-bisphosphate (R00756, EC 2.7.1.11). Catalysed by 6-phosphofructokinase 1: pfkA (PTET_a1781).
(4) D-Fructose 1,6-bisphosphate <=> Glycerone phosphate + D-Glyceraldehyde 3-phosphate (R01068, EC 4.1.2.13). Catalysed by fructose-bisphosphate aldolase, class II: fbaA (PTET_a2809).
(5) Glycerone phosphate <=> D-Glyceraldehyde 3-phosphate. D-Glyceraldehyde 3-phosphate <=> Glycerone phosphate (R01015, EC 5.3.1.1). Catalysed by triosephosphate isomerase (TIM): tpiA (PTET_a2478).
(6) D-Glyceraldehyde 3-phosphate <=> 3-Phospho-D-glyceroyl phosphate. D-Glyceraldehyde 3-phosphate + Orthophosphate + NAD+ <=> 3-Phospho-D-glyceroyl phosphate + NADH + H+ (R01061, EC 1.2.1.12). Catalysed by glyceraldehyde 3-phosphate dehydrogenase (phosphorylating): gapA (PTET_a1294), gapA (PTET_a1619).
(7) 3-Phospho-D-glyceroyl phosphate <=> 3-Phospho-D-glycerate. ATP + 3-Phospho-D-glycerate <=> ADP + 3-Phospho-D-glyceroyl phosphate (R01512, EC 2.7.2.3). Catalysed by phosphoglycerate kinase: pgk (PTET_a2810).
(8) 3-Phospho-D-glycerate <=> 2-Phospho-D-glycerate. 2-Phospho-D-glycerate <=> 3-Phospho-D-glycerate (R01518, EC 5.4.2.11, 5.4.2.12). Catalysed by 2,3-bisphosphoglycerate-dependent phosphoglycerate mutase: PTET_a2484; 2,3-bisphosphoglycerate-independent phosphoglycerate mutase: gpmI (PTET_a3119).
(9) 2-Phospho-D-glycerate <=> Phosphoenolpyruvate. 2-Phospho-D-glycerate <=> Phosphoenolpyruvate + H2O (R00658, EC 4.2.1.11). Catalysed by enolase 1/2/3: eno (PTET_a2630).
(10) Phosphoenolpyruvate => Pyruvate. ATP + Pyruvate <=> ADP + Phosphoenolpyruvate (R00200, EC 2.7.1.40). Catalysed by pyruvate kinase: pyk (PTET_a1670).

Gluconeogenesis, oxaloacetate => fructose-6P (module M00003, complete in this genome):
(1) Oxaloacetate => Phosphoenolpyruvate. ATP + Oxaloacetate <=> ADP + Phosphoenolpyruvate + CO2 (R00341, EC 4.1.1.49). Catalysed by phosphoenolpyruvate carboxykinase (ATP): pckA (PTET_a0780).
(2) Phosphoenolpyruvate <=> 2-Phospho-D-glycerate. Reaction R00658 (eno), as in step 9 of module M00001.
(3) 2-Phospho-D-glycerate <=> 3-Phospho-D-glycerate. Reaction R01518 (PTET_a2484, gpmI), as in step 8 of module M00001.
(4) 3-Phospho-D-glycerate <=> 3-Phospho-D-glyceroyl phosphate. Reaction R01512 (pgk), as in step 7 of module M00001.
(5) 3-Phospho-D-glyceroyl phosphate <=> D-Glyceraldehyde 3-phosphate. Reaction R01061 (gapA), as in step 6 of module M00001.
(6) D-Glyceraldehyde 3-phosphate <=> Glycerone phosphate. Reaction R01015 (tpiA), as in step 5 of module M00001.
(7) Glycerone phosphate + D-Glyceraldehyde 3-phosphate <=> D-Fructose 1,6-bisphosphate. Reaction R01068 (fbaA), as in step 4 of module M00001.
(8) D-Fructose 1,6-bisphosphate => D-Fructose 6-phosphate. D-Fructose 1,6-bisphosphate + H2O <=> D-Fructose 6-phosphate + Orthophosphate (R00762, EC 3.1.3.11). Catalysed by fructose-1,6-bisphosphatase I: fbp (PTET_a0374).

Pyruvate oxidation, pyruvate => acetyl-CoA (module M00307, complete in this genome):
(1) Pyruvate + Thiamin diphosphate => 2-(alpha-Hydroxyethyl)thiamine diphosphate. Pyruvate + Thiamin diphosphate <=> 2-(alpha-Hydroxyethyl)thiamine diphosphate + CO2 (R00014, EC 1.2.4.1). Catalysed by pyruvate dehydrogenase E1 component: aceE (PTET_a3093).
(2) 2-(alpha-Hydroxyethyl)thiamine diphosphate + Enzyme N6-(lipoyl)lysine <=> [Dihydrolipoyllysine-residue acetyltransferase] S-acetyldihydrolipoyllysine + Thiamin diphosphate (R03270, EC 1.2.4.1). Catalysed by pyruvate dehydrogenase E1 component: aceE.
(3) [Dihydrolipoyllysine-residue acetyltransferase] S-acetyldihydrolipoyllysine <=> Acetyl-CoA + Enzyme N6-(dihydrolipoyl)lysine. Acetyl-CoA + Enzyme N6-(dihydrolipoyl)lysine <=> CoA + [Dihydrolipoyllysine-residue acetyltransferase] S-acetyldihydrolipoyllysine (R02569, EC 2.3.1.12). Catalysed by pyruvate dehydrogenase E2 component (dihydrolipoyllysine-residue acetyltransferase): pdhC (PTET_a3090).
- Alternative to steps 1-3: Pyruvate => Acetyl-CoA. Pyruvate + CoA + NAD+ <=> Acetyl-CoA + CO2 + NADH + H+ (R00209, EC 1.2.1.104). Catalysed by pyruvate dehydrogenase E1 component: aceE; dihydrolipoyl dehydrogenase: pdhD (PTET_a2607), pdhD (PTET_a3087); pyruvate dehydrogenase E2 component (dihydrolipoyllysine-residue acetyltransferase): pdhC.
(4) Enzyme N6-(dihydrolipoyl)lysine <=> Enzyme N6-(lipoyl)lysine. Enzyme N6-(dihydrolipoyl)lysine + NAD+ <=> Enzyme N6-(lipoyl)lysine + NADH + H+ (R07618, EC 1.8.1.4). Catalysed by dihydrolipoyl dehydrogenase: pdhD.

Further reactions:
- beta-D-Glucose => beta-D-Glucose 6-phosphate. ATP + beta-D-Glucose <=> ADP + beta-D-Glucose 6-phosphate (R01600, EC 2.7.1.2). Catalysed by glucokinase: glk.
- alpha-D-Glucose 6-phosphate <=> beta-D-Glucose 6-phosphate (R02739, EC 5.1.3.15, 5.3.1.9). Catalysed by glucose-6-phosphate 1-epimerase: PTET_a3474; glucose-6-phosphate isomerase: pgi.
- alpha-D-Glucose 6-phosphate <=> beta-D-Fructose 6-phosphate (R02740, EC 5.3.1.9). Catalysed by glucose-6-phosphate isomerase: pgi.
- Pyruvate <=> Phosphoenolpyruvate. ATP + Pyruvate + H2O <=> AMP + Phosphoenolpyruvate + Orthophosphate (R00199, EC 2.7.9.2). Catalysed by pyruvate, water dikinase: pps (PTET_b0777).
- Acetate => Acetyl-CoA. ATP + Acetate + CoA <=> AMP + Diphosphate + Acetyl-CoA (R00235, EC 6.2.1.1). Catalysed by acetyl-CoA synthetase: acs (PTET_a2672).
- Acetaldehyde <=> Acetate. Acetaldehyde + NADP+ + H2O <=> Acetate + NADPH + H+ (R00711, EC 1.2.1.-). Catalysed by aldehyde dehydrogenase: aldB (PTET_b0343).
- Ethanol <=> Acetaldehyde. Ethanol + NADP+ <=> Acetaldehyde + NADPH + H+ (R00746, EC 1.1.1.2). Catalysed by alcohol dehydrogenase (NADP+): yahK (PTET_a1051).
- Ethanol <=> Acetaldehyde. Ethanol + NAD+ <=> Acetaldehyde + NADH + H+ (R00754, EC 1.1.1.1). Catalysed by S-(hydroxymethyl)glutathione dehydrogenase / alcohol dehydrogenase: frmA (PTET_a1648); alcohol dehydrogenase, propanol-preferring: adhP (PTET_b0726).
- D-Glucose 1-phosphate <=> alpha-D-Glucose 6-phosphate (R00959, EC 5.4.2.2). Catalysed by phosphoglucomutase: pgm (PTET_a1858).
- D-Glucose => alpha-D-Glucose 6-phosphate. Protein N(pi)-phospho-L-histidine + D-Glucose <=> Protein histidine + alpha-D-Glucose 6-phosphate (R02738, EC 2.7.1.199). Catalysed by sugar PTS system EIIA component: bglF (PTET_a1567).
- Salicin => Salicin 6-phosphate. Protein N(pi)-phospho-L-histidine + Salicin <=> Protein histidine + Salicin 6-phosphate (R04394, EC 2.7.1.-). Catalysed by sugar PTS system EIIA component: bglF.
- Arbutin => Arbutin 6-phosphate. Protein N(pi)-phospho-L-histidine + Arbutin <=> Protein histidine + Arbutin 6-phosphate (R05132, EC 2.7.1.-). Catalysed by sugar PTS system EIIA component: bglF.

Modules complete in this genome:
- Glycolysis, core module involving three-carbon compounds (M00002)
- Gluconeogenesis, oxaloacetate => fructose-6P (M00003)
- Glycolysis (Embden-Meyerhof pathway), glucose => pyruvate (M00001)
- Pyruvate oxidation, pyruvate => acetyl-CoA (M00307)
